Exchange/demand reaction in Flavonifractor plautii ERR2221213
Subsystem of AGORA2 Flavonifractor plautii ERR2221213, a genome-scale metabolic model of Flavonifractor plautii ERR2221213, version 2.01. It holds 133 reactions and 116 genes.

reaction | equation | compartment | EC | gene rule | PMID
DM_atp_c_: Demand for ATP, Cytosolic | ATP + H2O -> ADP + H+ + phosphate | cytosol | - | - | -
dreplication: DNA replication | -> DNA replication | cytosol | - | unknown gene and (ERR2221213.contigs.RAST.CDS.3775 or ERR2221213.contigs.RAST.CDS.3423 or ERR2221213.contigs.RAST.CDS.1612) and ERR2221213.contigs.RAST.CDS.1828 and (ERR2221213.contigs.RAST.CDS.3796 or ERR2221213.contigs.RAST.CDS.1789) and ERR2221213.contigs.RAST.CDS.1116 and ERR2221213.contigs.RAST.CDS.1829 and (ERR2221213.contigs.RAST.CDS.1715 or ERR2221213.contigs.RAST.CDS.3615) and unknown genes and (ERR2221213.contigs.RAST.CDS.1607 or ERR2221213.contigs.RAST.CDS.2447 or ERR2221213.contigs.RAST.CDS.1102 or ERR2221213.contigs.RAST.CDS.549 or ERR2221213.contigs.RAST.CDS.1509) and (ERR2221213.contigs.RAST.CDS.336 or ERR2221213.contigs.RAST.CDS.3509 or ERR2221213.contigs.RAST.CDS.1781) and ERR2221213.contigs.RAST.CDS.941 and (ERR2221213.contigs.RAST.CDS.939 or ERR2221213.contigs.RAST.CDS.1398) and ERR2221213.contigs.RAST.CDS.1400 and ERR2221213.contigs.RAST.CDS.948 and unknown gene and ERR2221213.contigs.RAST.CDS.933 and ERR2221213.contigs.RAST.CDS.3335 and ERR2221213.contigs.RAST.CDS.1855 and ERR2221213.contigs.RAST.CDS.932 and ERR2221213.contigs.RAST.CDS.1706 and (ERR2221213.contigs.RAST.CDS.3258 or ERR2221213.contigs.RAST.CDS.2582) and ERR2221213.contigs.RAST.CDS.2156 | -
pbiosynthesis: Protein biosynthesis | -> Protein biosynthesis | cytosol | - | ERR2221213.contigs.RAST.CDS.310 and ERR2221213.contigs.RAST.CDS.3898 and ERR2221213.contigs.RAST.CDS.1960 and ERR2221213.contigs.RAST.CDS.1050 and ERR2221213.contigs.RAST.CDS.1953 and unknown gene and ERR2221213.contigs.RAST.CDS.2410 and ERR2221213.contigs.RAST.CDS.3913 and ERR2221213.contigs.RAST.CDS.901 and ERR2221213.contigs.RAST.CDS.1946 and ERR2221213.contigs.RAST.CDS.800 and ERR2221213.contigs.RAST.CDS.1103 and ERR2221213.contigs.RAST.CDS.904 and unknown gene and ERR2221213.contigs.RAST.CDS.712 and ERR2221213.contigs.RAST.CDS.903 and ERR2221213.contigs.RAST.CDS.1944 and ERR2221213.contigs.RAST.CDS.1952 and ERR2221213.contigs.RAST.CDS.2335 and ERR2221213.contigs.RAST.CDS.3648 and ERR2221213.contigs.RAST.CDS.956 and ERR2221213.contigs.RAST.CDS.1973 and ERR2221213.contigs.RAST.CDS.1957 and ERR2221213.contigs.RAST.CDS.180 and ERR2221213.contigs.RAST.CDS.1971 and ERR2221213.contigs.RAST.CDS.1042 and ERR2221213.contigs.RAST.CDS.612 and ERR2221213.contigs.RAST.CDS.1730 and ERR2221213.contigs.RAST.CDS.1962 and ERR2221213.contigs.RAST.CDS.1574 and ERR2221213.contigs.RAST.CDS.1958 and ERR2221213.contigs.RAST.CDS.3897 and ERR2221213.contigs.RAST.CDS.1955 and ERR2221213.contigs.RAST.CDS.3052 and ERR2221213.contigs.RAST.CDS.3404 and ERR2221213.contigs.RAST.CDS.1943 and ERR2221213.contigs.RAST.CDS.1964 and ERR2221213.contigs.RAST.CDS.930 and ERR2221213.contigs.RAST.CDS.1967 and ERR2221213.contigs.RAST.CDS.1934 and ERR2221213.contigs.RAST.CDS.711 and (ERR2221213.contigs.RAST.CDS.3928 or ERR2221213.contigs.RAST.CDS.2334) and ERR2221213.contigs.RAST.CDS.1969 and ERR2221213.contigs.RAST.CDS.1857 and ERR2221213.contigs.RAST.CDS.1970 and ERR2221213.contigs.RAST.CDS.897 and unknown gene and ERR2221213.contigs.RAST.CDS.2405 and ERR2221213.contigs.RAST.CDS.1414 and ERR2221213.contigs.RAST.CDS.1101 and ERR2221213.contigs.RAST.CDS.1954 and ERR2221213.contigs.RAST.CDS.2735 and ERR2221213.contigs.RAST.CDS.3051 and unknown gene and ERR2221213.contigs.RAST.CDS.4247 and ERR2221213.contigs.RAST.CDS.1941 and ERR2221213.contigs.RAST.CDS.1966 and ERR2221213.contigs.RAST.CDS.1573 and ERR2221213.contigs.RAST.CDS.740 and ERR2221213.contigs.RAST.CDS.1731 and ERR2221213.contigs.RAST.CDS.1961 and ERR2221213.contigs.RAST.CDS.1959 and ERR2221213.contigs.RAST.CDS.311 and ERR2221213.contigs.RAST.CDS.2083 and ERR2221213.contigs.RAST.CDS.1813 and ERR2221213.contigs.RAST.CDS.2116 and ERR2221213.contigs.RAST.CDS.1963 and ERR2221213.contigs.RAST.CDS.3101 and (ERR2221213.contigs.RAST.CDS.313 or ERR2221213.contigs.RAST.CDS.3) and ERR2221213.contigs.RAST.CDS.1945 and ERR2221213.contigs.RAST.CDS.3402 and ERR2221213.contigs.RAST.CDS.3768 and ERR2221213.contigs.RAST.CDS.1965 and ERR2221213.contigs.RAST.CDS.1701 and ERR2221213.contigs.RAST.CDS.1968 and ERR2221213.contigs.RAST.CDS.1416 and ERR2221213.contigs.RAST.CDS.1956 | -
rtranscription: RNA transcription | -> RNA transcription | cytosol | - | ERR2221213.contigs.RAST.CDS.929 and ERR2221213.contigs.RAST.CDS.994 and ERR2221213.contigs.RAST.CDS.2682 and ERR2221213.contigs.RAST.CDS.3122 and unknown gene and ERR2221213.contigs.RAST.CDS.719 and ERR2221213.contigs.RAST.CDS.720 and ERR2221213.contigs.RAST.CDS.3776 and unknown gene and ERR2221213.contigs.RAST.CDS.2080 and unknown gene and ERR2221213.contigs.RAST.CDS.1714 and ERR2221213.contigs.RAST.CDS.1942 | -
Boundary reactions, cytosol, leaves the system: 4-Hydroxy-benzyl alcohol; 5-deoxyribose.
Boundary reactions, extracellular space, both ways: meso-2,6-Diaminoheptanedioate; 2-Dehydro-3-deoxy-D-gluconate; L-cysteate(1-); Acetate; Acetoacetate; Acetaldehyde; N-acetyl-D-glucosamine; Adenosylcobalamin; L-alanine; L-alanyl-L-aspartate; L-alanyl-L-glutamine; L-alanyl-L-glutamate; L-alanylglycine; L-alanyl-L-histidine; L-alanyl-L-leucine; L-alanyl-L-threonine; Allantoin; L-arabinose; Arbutin; L-arginine; Arsenobetaine; L-aspartate; (R)-3-hydroxybutyrate; Biotin; Butyrate; butanesulfonate; calcium(2+); Cob(I)alamin; Cob(II)alamin; Cadmium; L-cysteinylglycine; Chloride; Carbon dioxide; Co2+; chromate; cytosine; crotonobetaine; Cu2+; laurate; 2-deoxy-D-ribose; Ethanolamine; ethanesulfonate; Ethanol; Fe2+; Fe3+; Ferrichrome; Folate; Formate; D-Fructose; Fumarate; galactitol; D-Glucosamine; gamma-butyrobetaine; D-glucose; L-glutamate; Glycyl-L-asparagine; Glycyl-L-aspartate; glycine betaine; Glycerol 3-phosphate; Gly-Cys; Glycyl-L-glutamine; Glycyl-L-glutamate; Glycylleucine; Glycyl-L-methionine; Glycylphenylalanine; Glycylproline; Glycyl-L-tyrosine; proton; Water; hexanesulfonate; Hg2+; Hypoxanthine; L-isoleucine; Isethionic acid; potassium; L-leucine; Maltose; Maltohexaose; maltotriose; D-Mannose; D-Methionine; L-methionine; L-methionyl-L-alanine; L-methionine-R-sulfoxide; L-Methionine Sulfoxide; magnesium; Mn2+; D-Mannitol; 3-(n-Morpholino)Propanesulfonic Acid; Menaquinone 7; methanesulfonate; Sodium; Ammonium; NMN; Nitrate; O2; octadecanoate (n-C18:0); Ornithine; Lead; L-phenylalanine; Protoheme; hydrogenphosphate; (R)-Pantothenate; Diphosphate; L-proline; Putrescine; D-ribose; Riboflavin; Salicin; D-glucitol; sulfate; Spermidine; Succinate; Sucrose; sulfoacetate; Taurine; Thiamin; Trehalose; L-tryptophan; tetradecanoate (n-C14:0); L-tyrosine; uracil; L-valine; Xanthine; Zinc.
Boundary reactions, cytosol, both ways: Produced biomass; Peptidoglycan polymer (n-1 subunits).

Genes: ERR2221213.contigs.RAST.CDS.3775, ERR2221213.contigs.RAST.CDS.3423, ERR2221213.contigs.RAST.CDS.1612, ERR2221213.contigs.RAST.CDS.1828, ERR2221213.contigs.RAST.CDS.3796, ERR2221213.contigs.RAST.CDS.1789, ERR2221213.contigs.RAST.CDS.1116, ERR2221213.contigs.RAST.CDS.1829, ERR2221213.contigs.RAST.CDS.1715, ERR2221213.contigs.RAST.CDS.3615, ERR2221213.contigs.RAST.CDS.1607, ERR2221213.contigs.RAST.CDS.2447, ERR2221213.contigs.RAST.CDS.1102, ERR2221213.contigs.RAST.CDS.549, ERR2221213.contigs.RAST.CDS.1509, ERR2221213.contigs.RAST.CDS.336, ERR2221213.contigs.RAST.CDS.3509, ERR2221213.contigs.RAST.CDS.1781, ERR2221213.contigs.RAST.CDS.941, ERR2221213.contigs.RAST.CDS.939, ERR2221213.contigs.RAST.CDS.1398, ERR2221213.contigs.RAST.CDS.1400, ERR2221213.contigs.RAST.CDS.948, ERR2221213.contigs.RAST.CDS.933, ERR2221213.contigs.RAST.CDS.3335, ERR2221213.contigs.RAST.CDS.1855, ERR2221213.contigs.RAST.CDS.932, ERR2221213.contigs.RAST.CDS.1706, ERR2221213.contigs.RAST.CDS.3258, ERR2221213.contigs.RAST.CDS.2582, ERR2221213.contigs.RAST.CDS.2156, ERR2221213.contigs.RAST.CDS.310, ERR2221213.contigs.RAST.CDS.3898, ERR2221213.contigs.RAST.CDS.1960, ERR2221213.contigs.RAST.CDS.1050, ERR2221213.contigs.RAST.CDS.1953, ERR2221213.contigs.RAST.CDS.2410, ERR2221213.contigs.RAST.CDS.3913, ERR2221213.contigs.RAST.CDS.901, ERR2221213.contigs.RAST.CDS.1946, ERR2221213.contigs.RAST.CDS.800, ERR2221213.contigs.RAST.CDS.1103, ERR2221213.contigs.RAST.CDS.904, ERR2221213.contigs.RAST.CDS.712, ERR2221213.contigs.RAST.CDS.903, ERR2221213.contigs.RAST.CDS.1944, ERR2221213.contigs.RAST.CDS.1952, ERR2221213.contigs.RAST.CDS.2335, ERR2221213.contigs.RAST.CDS.3648, ERR2221213.contigs.RAST.CDS.956, ERR2221213.contigs.RAST.CDS.1973, ERR2221213.contigs.RAST.CDS.1957, ERR2221213.contigs.RAST.CDS.180, ERR2221213.contigs.RAST.CDS.1971, ERR2221213.contigs.RAST.CDS.1042, ERR2221213.contigs.RAST.CDS.612, ERR2221213.contigs.RAST.CDS.1730, ERR2221213.contigs.RAST.CDS.1962, ERR2221213.contigs.RAST.CDS.1574, ERR2221213.contigs.RAST.CDS.1958, ERR2221213.contigs.RAST.CDS.3897, ERR2221213.contigs.RAST.CDS.1955, ERR2221213.contigs.RAST.CDS.3052, ERR2221213.contigs.RAST.CDS.3404, ERR2221213.contigs.RAST.CDS.1943, ERR2221213.contigs.RAST.CDS.1964, ERR2221213.contigs.RAST.CDS.930, ERR2221213.contigs.RAST.CDS.1967, ERR2221213.contigs.RAST.CDS.1934, ERR2221213.contigs.RAST.CDS.711, ERR2221213.contigs.RAST.CDS.3928, ERR2221213.contigs.RAST.CDS.2334, ERR2221213.contigs.RAST.CDS.1969, ERR2221213.contigs.RAST.CDS.1857, ERR2221213.contigs.RAST.CDS.1970, ERR2221213.contigs.RAST.CDS.897, ERR2221213.contigs.RAST.CDS.2405, ERR2221213.contigs.RAST.CDS.1414, ERR2221213.contigs.RAST.CDS.1101, ERR2221213.contigs.RAST.CDS.1954, ERR2221213.contigs.RAST.CDS.2735, ERR2221213.contigs.RAST.CDS.3051, ERR2221213.contigs.RAST.CDS.4247, ERR2221213.contigs.RAST.CDS.1941, ERR2221213.contigs.RAST.CDS.1966, ERR2221213.contigs.RAST.CDS.1573, ERR2221213.contigs.RAST.CDS.740, ERR2221213.contigs.RAST.CDS.1731, ERR2221213.contigs.RAST.CDS.1961, ERR2221213.contigs.RAST.CDS.1959, ERR2221213.contigs.RAST.CDS.311, ERR2221213.contigs.RAST.CDS.2083, ERR2221213.contigs.RAST.CDS.1813, ERR2221213.contigs.RAST.CDS.2116, ERR2221213.contigs.RAST.CDS.1963, ERR2221213.contigs.RAST.CDS.3101, ERR2221213.contigs.RAST.CDS.313, ERR2221213.contigs.RAST.CDS.3, ERR2221213.contigs.RAST.CDS.1945, ERR2221213.contigs.RAST.CDS.3402, ERR2221213.contigs.RAST.CDS.3768, ERR2221213.contigs.RAST.CDS.1965, ERR2221213.contigs.RAST.CDS.1701, ERR2221213.contigs.RAST.CDS.1968, ERR2221213.contigs.RAST.CDS.1416, ERR2221213.contigs.RAST.CDS.1956, ERR2221213.contigs.RAST.CDS.929, ERR2221213.contigs.RAST.CDS.994, ERR2221213.contigs.RAST.CDS.2682, ERR2221213.contigs.RAST.CDS.3122, ERR2221213.contigs.RAST.CDS.719, ERR2221213.contigs.RAST.CDS.720, ERR2221213.contigs.RAST.CDS.3776, ERR2221213.contigs.RAST.CDS.2080, ERR2221213.contigs.RAST.CDS.1714, ERR2221213.contigs.RAST.CDS.1942